# Amino acid metabolism > biosynthesis > aspartate family > aspartate-derived amino acids > threonine > threonine synthase

Organism: Chlamydomonas reinhardtii
Source: MapMan bin assignment (PLAZA 5.0)

Genes assigned to this bin (1):
- CHLRE_10g451900v5 (uncharacterized protein)

Identifier: 4.1.2.2.7.1
Parent bin: Amino acid metabolism > biosynthesis > aspartate family > aspartate-derived amino acids > threonine
